L-phenylalanine biosynthesis in Allobogoriella caseilytica

Class: Amino-acid biosynthesis. Proteins placed by automatic annotation (unreviewed entries).

Sub-pathway: phenylpyruvate from prephenate
Step 1 of 1: prephenate dehydratase (EC 4.2.1.51). Genes: EDD31_1536 (A0A3N2BD40)
  prephenate + H(+) = 3-phenylpyruvate + CO2 + H2O [RHEA:21648]
